AGORA2 Bacillus pseudomycoides 219298: Phenylalanine metabolism
Organism: Bacillus pseudomycoides 219298
12 reactions and 16 genes.

1. 3-deoxy-D-arabino-heptulosonate 7-phosphate synthetase (DDPA), EC 4.1.2.15
   D-Erythrose 4-phosphate + Water + Phosphoenolpyruvate => 2-Dehydro-3-deoxy-D-arabino-heptonate 7-phosphate + hydrogenphosphate  (cytosol)
   Genes: (Bacillus_pseudomycoides_219298__.RAST.CDS.1846 or Bacillus_pseudomycoides_219298__.RAST.CDS.39) and unknown genes

2. 3-dehydroquinate synthase (DHQS), EC 4.2.3.4
   2-Dehydro-3-deoxy-D-arabino-heptonate 7-phosphate => 3-Dehydroquinate + hydrogenphosphate  (cytosol)
   Genes: Bacillus_pseudomycoides_219298__.RAST.CDS.4230

3. 3-dehydroquinate dehydratase, irreversible (DHQTi), EC 4.2.1.10
   3-Dehydroquinate => 3-Dehydroshikimate + Water  (cytosol)
   Genes: Bacillus_pseudomycoides_219298__.RAST.CDS.1371

4. shikimate dehydrogenase (SHK3Dr), EC 1.1.1.25
   3-Dehydroshikimate + proton + Nicotinamide adenine dinucleotide phosphate - reduced <=> Nicotinamide adenine dinucleotide phosphate + Shikimate  (cytosol)
   Genes: Bacillus_pseudomycoides_219298__.RAST.CDS.1508

5. shikimate kinase (SHKK), EC 2.7.1.71
   ATP + Shikimate => ADP + proton + Shikimate 5-phosphate  (cytosol)
   Genes: Bacillus_pseudomycoides_219298__.RAST.CDS.1406

6. 3-phosphoshikimate 1-carboxyvinyltransferase (PSCVT), EC 2.5.1.19
   Phosphoenolpyruvate + Shikimate 5-phosphate <=> 5-O-(1-Carboxyvinyl)-3-phosphoshikimate + hydrogenphosphate  (cytosol)
   Genes: Bacillus_pseudomycoides_219298__.RAST.CDS.35 or Bacillus_pseudomycoides_219298__.RAST.CDS.4234

7. chorismate synthase (CHORS), EC 4.2.3.5
   5-O-(1-Carboxyvinyl)-3-phosphoshikimate => chorismate + hydrogenphosphate  (cytosol)
   Genes: Bacillus_pseudomycoides_219298__.RAST.CDS.38 or Bacillus_pseudomycoides_219298__.RAST.CDS.4229

8. 4-hydroxy-2-oxopentanoate aldolase (HOPNTAL), EC 4.1.3.39
   4-Hydroxy-2-oxopentanoate => Acetaldehyde + Pyruvate  (cytosol)
   Genes: Bacillus_pseudomycoides_219298__.RAST.CDS.4723

9. L-arogenate:2-oxoglutarate aminotransferase (LARGNAT), EC 2.6.1.57
   L-Arogenate + Oxaloacetate <=> L-aspartate + Prephenate  (cytosol)
   Genes: Bacillus_pseudomycoides_219298__.RAST.CDS.4260 or (Bacillus_pseudomycoides_219298__.RAST.CDS.37 or Bacillus_pseudomycoides_219298__.RAST.CDS.4232)

10. prephenate dehydratase (PPNDH), EC 4.2.1.51
   proton + Prephenate => Carbon dioxide + Water + keto-phenylpyruvate  (cytosol)
   Genes: Bacillus_pseudomycoides_219298__.RAST.CDS.1607

11. Phenylalanine Transaminase (PHETA1), EC 2.6.1.1, 2.6.1.42, 2.6.1.5, 2.6.1.57, 2.6.1.58, 2.6.1.9
   2-Oxoglutarate + L-phenylalanine <=> L-glutamate + keto-phenylpyruvate  (cytosol)
   Genes: Bacillus_pseudomycoides_219298__.RAST.CDS.4260 or ((Bacillus_pseudomycoides_219298__.RAST.CDS.4232 or Bacillus_pseudomycoides_219298__.RAST.CDS.37) and (Bacillus_pseudomycoides_219298__.RAST.CDS.37 or Bacillus_pseudomycoides_219298__.RAST.CDS.4232))

12. Phenylpyruvate:Oxygen Oxidoreductase (Hydroxylating, Decarboxylating) (PPOR), EC 1.13.11.27
   O2 + keto-phenylpyruvate => 2-Hydroxyphenylacetate + Carbon dioxide  (cytosol)
   Genes: Bacillus_pseudomycoides_219298__.RAST.CDS.2894